Pathway: Teichoic acid biosynthesis - Myxococcus fulvus
KEGG pathway mfb00552
Organism: Myxococcus fulvus (Prokaryotes > Bacteria > Myxococcota > Myxococcus)
Projected from a reference pathway through KEGG orthologs, so not all of it need apply to this organism.
Class: Metabolism > Glycan biosynthesis and metabolism

Teichoic acids (TAs) are a class of cell surface glycopolymers found in the cell wall of Gram-positive bacteria. They are anionic polymers consisting of glycerol phosphate (GroP) or ribitol phosphate (RboP) repeat units linked by phosphodiester bonds. There are two types of teichoic acids: wall teichoic acid (WTA), which is attached to peptidoglycan by a disaccharide linkage unit, and lipoteichoic acid (LTA), which is attached to the plasma membrane by the Glc-DAG anchor. The repat units of both WTA and LTA may further be modified by glycosyl residues and/or D-alanine esters, generating structural variations.

Reactions:
  di-trans,poly-cis-Undecaprenyl diphosphate => di-trans,poly-cis-Undecaprenyl phosphate. di-trans,poly-cis-Undecaprenyl diphosphate + H2O <=> di-trans,poly-cis-Undecaprenyl phosphate + Orthophosphate (R05627, EC 3.6.1.27). Catalysed by undecaprenyl-diphosphatase: MFUL124B02_37750; undecaprenyl-diphosphatase: MFUL124B02_03395.
  UDP-N-acetyl-D-glucosamine + di-trans,poly-cis-Undecaprenyl phosphate => N-Acetyl-alpha-D-glucosaminyl-diphospho-ditrans,octacis-undecaprenol. UDP-N-acetyl-D-glucosamine + di-trans,poly-cis-Undecaprenyl phosphate <=> N-Acetyl-alpha-D-glucosaminyl-diphospho-ditrans,octacis-undecaprenol + UMP (R12859, EC 2.7.8.33). Catalysed by UDP-GlcNAc:undecaprenyl-phosphate/decaprenyl-phosphate GlcNAc-1-phosphate transferase: MFUL124B02_06155.
  N-Acetyl-alpha-D-glucosaminyl-diphospho-ditrans,octacis-undecaprenol + UDP-N-acetyl-D-mannosamine => N-Acetyl-beta-D-mannosaminyl-(1->4)-N-acetyl-alpha-D-glucosaminyl-diphospho-ditrans,octacis-undecaprenol. UDP-N-acetyl-D-mannosamine + N-Acetyl-alpha-D-glucosaminyl-diphospho-ditrans,octacis-undecaprenol <=> N-Acetyl-beta-D-mannosaminyl-(1->4)-N-acetyl-alpha-D-glucosaminyl-diphospho-ditrans,octacis-undecaprenol + UDP (R06129, EC 2.4.1.187). Catalysed by N-acetylglucosaminyldiphosphoundecaprenol N-acetyl-beta-D-mannosaminyltransferase: MFUL124B02_43005.
